A KEGG organism pathway
Organism: Pollutimonas thiosulfatoxidans (Prokaryotes > Bacteria > Betaproteobacteria > Pollutimonas)
The steps and any description are KEGG's general ones. This genome's genes are matched to them by orthology.
Only part of this genome's gene assignments is listed here.

Reaction sequence 1 (genes listed for only part of it)
Step 1: 3-Methyl-2-oxobutanoic acid => 2-Dehydropantoate. 5,10-Methylenetetrahydrofolate + 3-Methyl-2-oxobutanoic acid + H2O <=> Tetrahydrofolate + 2-Dehydropantoate (R01226, EC 2.1.2.11). Catalysed by 3-methyl-2-oxobutanoate hydroxymethyltransferase: panB (CKA81_15515).
Step 2: 2-Dehydropantoate <=> (R)-Pantoate. Reaction R02472.
Step 3: New starting compound: Spermine => 3-Aminopropanal. Reaction R09076.
Step 4: 3-Aminopropanal => beta-Alanine. 3-Aminopropanal + NAD+ + H2O <=> beta-Alanine + NADH + H+ (R00904, EC 1.2.1.3). Catalysed by aldehyde dehydrogenase (NAD+): CKA81_00975.
Step 5: (R)-Pantoate + beta-Alanine => Pantothenate. ATP + (R)-Pantoate + beta-Alanine <=> AMP + Diphosphate + Pantothenate (R02473, EC 6.3.2.1). Catalysed by pantoate--beta-alanine ligase: CKA81_16130.

Further reactions
* D-4'-Phosphopantothenate => (R)-4'-Phosphopantothenoyl-L-cysteine. CTP + D-4'-Phosphopantothenate + L-Cysteine <=> CMP + Diphosphate + (R)-4'-Phosphopantothenoyl-L-cysteine (R04231, EC 6.3.2.5). Catalysed by phosphopantothenoylcysteine decarboxylase / phosphopantothenate---cysteine ligase: coaBC (CKA81_03885).
* (R)-4'-Phosphopantothenoyl-L-cysteine => Pantetheine 4'-phosphate. (R)-4'-Phosphopantothenoyl-L-cysteine <=> Pantetheine 4'-phosphate + CO2 (R03269, EC 4.1.1.36). Catalysed by phosphopantothenoylcysteine decarboxylase / phosphopantothenate---cysteine ligase: coaBC.
* CoA + Apo-[acyl-carrier protein] => Acyl-carrier protein + Adenosine 3',5'-bisphosphate. CoA + Apo-[acyl-carrier protein] <=> Adenosine 3',5'-bisphosphate + Acyl-carrier protein (R01625, EC 2.7.8.-). Catalysed by 4'-phosphopantetheinyl transferase: CKA81_16505.
* Pyruvate => (S)-2-Acetolactate. (S)-2-Acetolactate + CO2 <=> 2 Pyruvate (R00226, EC 2.2.1.6). Catalysed by acetolactate synthase I/III small subunit: CKA81_01780.
* (R)-2,3-Dihydroxy-3-methylbutanoate => 3-Methyl-2-oxobutanoic acid. (R)-2,3-Dihydroxy-3-methylbutanoate <=> 3-Methyl-2-oxobutanoic acid + H2O (R04441, EC 4.2.1.9). Catalysed by dihydroxy-acid dehydratase: CKA81_15435, ilvD (CKA81_16470).
* 3-Ureidopropionate => beta-Alanine. 3-Ureidopropionate + H2O <=> beta-Alanine + CO2 + Ammonia (R00905, EC 3.5.1.6). Catalysed by beta-ureidopropionase / N-carbamoyl-L-amino-acid hydrolase: CKA81_13015.

This pathway is Pantothenate and CoA biosynthesis - Pollutimonas thiosulfatoxidans.
KEGG pathway pus00770
Class: Metabolism > Metabolism of cofactors and vitamins

Modules complete in this genome
* Valine/isoleucine biosynthesis, pyruvate => valine / 2-oxobutanoate => isoleucine (M00019)
* Coenzyme A biosynthesis, pantothenate => CoA (M00120)
